DTTP biosynthesis in Neorhizobium lilium

Class: Pyrimidine metabolism. Proteins placed by automatic annotation (unreviewed entries).

Member: thymidylate synthase (EC 2.1.1.45). Genes: thyA (EPK99_07470, A0A444LHS4)
  dUMP + (6R)-5,10-methylene-5,6,7,8-tetrahydrofolate = 7,8-dihydrofolate + dTMP [RHEA:12104]
